Type VI secretion system in Swingsia samuiensis AH83

Genome GCF_006542355.1 (Alphaproteobacteria); 15 of 25 orthologous groups present.

- TssA, Type VI secretion system cap component TssA/VasJ/EvfE, contains ImpA_N domain (COG3515): E3D00_RS01095 (WP_141459184.1, 454 aa)
- TssB, Type VI secretion system sheath component TssB/VipA/Hcp2 (COG3516): E3D00_RS01100 (WP_141459186.1, 168 aa)
- TssC, Type VI secretion system sheath component TssC/VipB (COG3517): E3D00_RS01105 (WP_141459188.1, 500 aa), E3D00_RS01110 (WP_141459190.1, 530 aa)
- TssD, Type VI secretion system tube protein TssD/Hcp (COG3157): E3D00_RS01085 (WP_141459180.1, 159 aa)
- TssE, Type VI secretion system baseplate component TssE (COG3518): E3D00_RS01120 (WP_141459194.1, 161 aa)
- TssF, Type VI secretion system baseplate component TssF/VasA (COG3519): E3D00_RS01125 (WP_141459196.1, 604 aa)
- TssG, Type VI secretion system baseplate component TssG (COG3520): E3D00_RS01130 (WP_141459198.1, 341 aa)
- TssI, Type VI secretion system spike component VgrG/TssI (COG3501): E3D00_RS01080 (WP_141459178.1, 604 aa)
- TssK, Type VI secretion system baseplate component TssK/ImpJ/VasE (COG3522): E3D00_RS01070 (WP_141459174.1, 441 aa)
- TssL, Type VI secretion system membrane component TssL/VasF/DotU (COG3455): E3D00_RS01065 (WP_181441972.1, 443 aa)
- TssM, Type VI secretion system membrane component TssM/ImcF/VasK (COG3523): E3D00_RS01060 (WP_141459170.1, 1145 aa)
- Fha1, Type VI secretion system component, contains N-terminal FHA domain (COG3456): E3D00_RS01075 (WP_141459176.1, 535 aa)
- PAAR, Type VI secretion system tip component, contains N-terminal Pro-Ala-Ala-Arg (PAAR) domain (COG4104): E3D00_RS06165 (WP_141460901.1, 436 aa), E3D00_RS07250 (WP_141461274.1, 119 aa), E3D00_RS10380 (WP_181442029.1, 124 aa)
- TagF, Type VI secretion system regulator TagF/ImpM/SciT (COG3913): E3D00_RS01055 (WP_220093254.1, 191 aa)
- TagJ, Type VI secretion system component TagJ/ImpE (COG4455): E3D00_RS01115 (WP_141459192.1, 265 aa)
Not found in this genome: TssJ (COG3521), TssN (COG6047), TssO (COG6048), TagO (COG6040), Tai4 (COG6045), Tsi6 (COG6042), Tsi6 (COG6043), TsiV (COG6046), Tae4 (COG6044), VasL (COG6041)
